EMBL GEMs Arthrobacter luteolus NBRC 107841: Transport, extracellular
Organism: Arthrobacter luteolus NBRC 107841
42 reactions and 36 genes.
The model file names no subsystems; reactions are grouped by the subsystem or pathway that their identifiers have in BiGG, VMH, KEGG or MetaCyc, so a group may be only a fragment of its pathway.

1. 4 aminobutyrate reversible transport in via proton symport (ABUTt2r)
   4-Aminobutanoate [extracellular space] + H+ [extracellular space] ⇌ 4-Aminobutanoate [cytosol] + H+ [cytosol]
   Genes: WP_066302081.1

2. Acetaldehyde reversible transport (ACALDt)
   Acetaldehyde [extracellular space] ⇌ Acetaldehyde [cytosol]
   Genes: none (spontaneous)

3. Adenine transport in via proton symport (ADEt2)
   Adenine [extracellular space] + H+ [extracellular space] → Adenine [cytosol] + H+ [cytosol]
   Genes: WP_066298644.1

4. 2 oxoglutarate reversible transport via symport (AKGt2r)
   2-Oxoglutarate [extracellular space] + H+ [extracellular space] ⇌ 2-Oxoglutarate [cytosol] + H+ [cytosol]
   Genes: WP_066296796.1

5. L alanine reversible transport via proton symport (ALAt2r)
   L-Alanine [extracellular space] + H+ [extracellular space] ⇌ L-Alanine [cytosol] + H+ [cytosol]
   Genes: WP_066302196.1

6. L arganine reversible transport via proton symport (ARGt2r)
   L-Arginine [extracellular space] + H+ [extracellular space] → L-Arginine [cytosol] + H+ [cytosol]
   Genes: WP_066300795.1 or (WP_066300795.1 and WP_066303196.1)

7. ARGtiDF (ARGt5r)
   L-Arginine [extracellular space] ⇌ L-Arginine [cytosol]
   Genes: WP_066297123.1

8. Benzoate transport (diffusion) (BZt)
   Benzoate [extracellular space] ⇌ Benzoate [cytosol]
   Genes: none (spontaneous)

9. Choline transport via proton symport (CHLt2)
   Choline [extracellular space] + H+ [extracellular space] ⇌ Choline [cytosol] + H+ [cytosol]
   Genes: WP_066296606.1

10. CO2 transporter via diffusion (CO2t)
   CO2 [extracellular space] ⇌ CO2 [cytosol]
   Genes: none (spontaneous)

11. Deoxyadenosine transport in via proton symport (DADNt2)
   Deoxyadenosine [extracellular space] + H+ [extracellular space] → Deoxyadenosine [cytosol] + H+ [cytosol]
   Genes: WP_066299974.1

12. D lactate transport via proton symport (D_LACt2)
   H+ [extracellular space] + D-Lactate [extracellular space] ⇌ H+ [cytosol] + D-Lactate [cytosol]
   Genes: WP_066298546.1 or WP_083521758.1

13. Deoxyribose transport via ABC system (DRIBabc)
   ATP [cytosol] + H2O [cytosol] + Deoxyribose [extracellular space] → ADP [cytosol] + H+ [cytosol] + Phosphate [cytosol] + Deoxyribose [cytosol]

14. D-glucose transport in via proton symport (GLCt2)
   D-Glucose [extracellular space] + H+ [extracellular space] → D-Glucose [cytosol] + H+ [cytosol]
   Genes: WP_066301525.1

15. Glycolate transport via proton symport, reversible (GLYCLTt2r)
   Glycolate [extracellular space] + H+ [extracellular space] ⇌ Glycolate [cytosol] + H+ [cytosol]
   Genes: WP_066298546.1 or WP_083521758.1

16. Glycerol transport via channel (GLYCt)
   Glycerol [cytosol] ⇌ Glycerol [extracellular space]
   Genes: WP_066298443.1

17. Glycine reversible transport via proton symport (GLYt2r)
   Glycine [extracellular space] + H+ [extracellular space] ⇌ Glycine [cytosol] + H+ [cytosol]
   Genes: WP_066302196.1

18. Guanosine transport in via proton symport (GSNt2)
   Guanosine [extracellular space] + H+ [extracellular space] → Guanosine [cytosol] + H+ [cytosol]
   Genes: WP_066299974.1

19. Guanine reversible transport via proton symport (GUAt2r)
   Guanine [extracellular space] + H+ [extracellular space] → Guanine [cytosol] + H+ [cytosol]
   Genes: WP_066298644.1 or WP_083521843.1

20. H2O transport via diffusion (H2Ot)
   H2O [extracellular space] ⇌ H2O [cytosol]
   Genes: WP_083521328.1 (can also be spontaneous)

21. H2St
   Hydrogen sulfide [extracellular space] ⇌ Hydrogen sulfide [cytosol]
   Genes: none (spontaneous)

22. Hypoxanthine reversible transport via proton symport (HXANt2r)
   H+ [extracellular space] + Hypoxanthine [extracellular space] → H+ [cytosol] + Hypoxanthine [cytosol]
   Genes: WP_083521843.1

23. L-idonate transport via proton symport, reversible (IDONt2r), EC 3.6.3
   H+ [extracellular space] + L-Idonate [extracellular space] ⇌ H+ [cytosol] + L-Idonate [cytosol]
   Genes: WP_066301566.1

24. Potassium reversible transport  via proton symport (Kt2r)
   H+ [extracellular space] + Potassium [extracellular space] → H+ [cytosol] + Potassium [cytosol]
   Genes: WP_066296444.1 or (WP_066296442.1 and WP_066296444.1)

25. Lactose transport via proton symport (LCTSt)
   H+ [extracellular space] + Lactose [extracellular space] ⇌ H+ [cytosol] + Lactose [cytosol]

26. L lactate reversible transport via proton symport (L_LACt2r)
   H+ [extracellular space] + L-Lactate [extracellular space] ⇌ H+ [cytosol] + L-Lactate [cytosol]
   Genes: WP_066298546.1 or WP_066301525.1 or WP_083521758.1

27. LYStiDF (LYSt5r)
   L-Lysine [extracellular space] ⇌ L-Lysine [cytosol]
   Genes: WP_066297123.1

28. Sodium proton antiporter  HNA is 11 (NAt3_1)
   Sodium [cytosol] + H+ [extracellular space] → H+ [cytosol] + Sodium [extracellular space]
   Genes: WP_066296680.1 or WP_066296682.1 or WP_066296684.1 or WP_066297345.1 or WP_066301870.1 or WP_066302096.1 or WP_066302997.1 or WP_083521395.1

29. Ammonia reversible transport (NH4t)
   Ammonium [extracellular space] ⇌ Ammonium [cytosol]
   Genes: WP_066296172.1 or WP_066303448.1 (can also be spontaneous)

30. NO transport (diffusion) (NOt)
   Nitric oxide [extracellular space] ⇌ Nitric oxide [cytosol]

31. O2 transport  diffusion (O2t)
   O2 [extracellular space] ⇌ O2 [cytosol]
   Genes: none (spontaneous)

32. Ornithine transport via diffusion (ORNt)
   Ornithine [extracellular space] ⇌ Ornithine [cytosol]
   Genes: WP_066297123.1

33. Phosphate reversible transport via symport (PIt2r)
   H+ [extracellular space] + Phosphate [extracellular space] ⇌ H+ [cytosol] + Phosphate [cytosol]
   Genes: WP_066300739.1

34. Pantothenate reversible transport via proton symport (PNTOt2)
   H+ [extracellular space] + (R)-Pantothenate [extracellular space] ⇌ H+ [cytosol] + (R)-Pantothenate [cytosol]
   Genes: WP_066302589.1

35. L proline reversible transport via proton symport (PROt2r)
   H+ [extracellular space] + L-Proline [extracellular space] ⇌ H+ [cytosol] + L-Proline [cytosol]
   Genes: WP_066296729.1 or WP_066301456.1

36. Pyruvate transport in via proton symport (PYRt2)
   H+ [extracellular space] + Pyruvate [extracellular space] ⇌ H+ [cytosol] + Pyruvate [cytosol]
   Genes: WP_066301525.1

37. Spermidine transport out via proton antiport (SPMDt3)
   Spermidine [cytosol] + H+ [extracellular space] → H+ [cytosol] + Spermidine [extracellular space]
   Genes: WP_066303076.1

38. Succinate transport via proton symport (SUCCt2r)
   H+ [extracellular space] + Succinate [extracellular space] ⇌ H+ [cytosol] + Succinate [cytosol]
   Genes: WP_066299238.1 or WP_066301450.1

39. Thiamine transport in via proton symport (THMt2)
   H+ [extracellular space] + Thiamin [extracellular space] → H+ [cytosol] + Thiamin [cytosol]

40. Urea transport via facilitate diffusion (UREAt)
   Urea [extracellular space] ⇌ Urea [cytosol]
   Genes: WP_083521403.1

41. Uridine transport in via proton symport (URIt2)
   H+ [extracellular space] + Uridine [extracellular space] → H+ [cytosol] + Uridine [cytosol]

42. Xanthosine transport in via proton symport (XTSNt2)
   H+ [extracellular space] + Xanthosine [extracellular space] ⇌ H+ [cytosol] + Xanthosine [cytosol]
   Genes: WP_066299974.1

Genes: WP_066302081.1, WP_066298644.1, WP_066296796.1, WP_066302196.1, WP_066300795.1, WP_066303196.1, WP_066297123.1, WP_066296606.1, WP_066299974.1, WP_066298546.1, WP_083521758.1, WP_066301525.1, WP_066298443.1, WP_083521843.1, WP_083521328.1, WP_066301566.1, WP_066296444.1, WP_066296442.1, WP_066296680.1, WP_066296682.1, WP_066296684.1, WP_066297345.1, WP_066301870.1, WP_066302096.1, WP_066302997.1, WP_083521395.1, WP_066296172.1, WP_066303448.1, WP_066300739.1, WP_066302589.1, WP_066296729.1, WP_066301456.1, WP_066303076.1, WP_066299238.1, WP_066301450.1, WP_083521403.1